Pathway: Pentose and glucuronate interconversions - Xylocopilactobacillus apis
KEGG pathway xak00040
Organism: Xylocopilactobacillus apis (Prokaryotes > Bacteria > Bacilli > Xylocopilactobacillus)
The steps and any description are KEGG's general ones. This genome's genes are matched to them by orthology.
Class: Metabolism > Carbohydrate metabolism

[Reactions]
D-Glucose 1-phosphate => UDP-glucose. UTP + D-Glucose 1-phosphate <=> Diphosphate + UDP-glucose (R00289, EC 2.7.7.9). Catalysed by UTP--glucose-1-phosphate uridylyltransferase: KIMC2_08990.
L-Xylulose <=> L-Xylulose 1-phosphate. ATP + L-Xylulose <=> ADP + L-Xylulose 1-phosphate (R01902, EC 2.7.1.5). Catalysed by rhamnulokinase: rhaB (KIMC2_01530).
L-Xylulose 1-phosphate <=> Glycerone phosphate + Glycolaldehyde (R01785, EC 4.1.2.19). Catalysed by rhamnulose-1-phosphate aldolase: araD (KIMC2_01560).
D-Xylose <=> D-Xylulose (R01432, EC 5.3.1.5). Catalysed by xylose isomerase: KIMC2_04850.
D-Ribulose 5-phosphate <=> D-Xylulose 5-phosphate (R01529, EC 5.1.3.1). Catalysed by ribulose-phosphate 3-epimerase: rpe_1 (KIMC2_00470), KIMC2_04840, rpe_2 (KIMC2_06530), rpe_3 (KIMC2_16110).
